A KEGG organism pathway
Organism: Flavobacterium enshiense (Prokaryotes > Bacteria > Bacteroidota > Flavobacterium)
The steps and any description are KEGG's general ones. This genome's genes are matched to them by orthology.

Reactions:
  L-Tyrosine => L-Tyrosyl-tRNA(Tyr). ATP + L-Tyrosine + tRNA(Tyr) <=> AMP + Diphosphate + L-Tyrosyl-tRNA(Tyr) (R02918, EC 6.1.1.1). Catalysed by tyrosyl-tRNA synthetase: tyrS (LZF87_04795).
  L-Alanine => L-Alanyl-tRNA. ATP + L-Alanine + tRNA(Ala) <=> AMP + Diphosphate + L-Alanyl-tRNA (R03038, EC 6.1.1.7). Catalysed by alanyl-tRNA synthetase: alaS (LZF87_00470).
  L-Arginine => L-Arginyl-tRNA(Arg). ATP + L-Arginine + tRNA(Arg) <=> AMP + Diphosphate + L-Arginyl-tRNA(Arg) (R03646, EC 6.1.1.19). Catalysed by arginyl-tRNA synthetase: argS (LZF87_06860).
  L-Asparagine => L-Asparaginyl-tRNA(Asn). ATP + L-Asparagine + tRNA(Asn) <=> AMP + Diphosphate + L-Asparaginyl-tRNA(Asn) (R03648, EC 6.1.1.22). Catalysed by asparaginyl-tRNA synthetase: asnS (LZF87_04675).
  L-Cysteine => L-Cysteinyl-tRNA(Cys). ATP + L-Cysteine + tRNA(Cys) <=> AMP + Diphosphate + L-Cysteinyl-tRNA(Cys) (R03650, EC 6.1.1.16). Catalysed by cysteinyl-tRNA synthetase: cysS (LZF87_08020).
  L-Glutamine => Glutaminyl-tRNA. ATP + L-Glutamine + tRNA(Gln) <=> AMP + Diphosphate + Glutaminyl-tRNA (R03652, EC 6.1.1.18). Catalysed by glutaminyl-tRNA synthetase: LZF87_03200.
  Glycine => Glycyl-tRNA(Gly). ATP + Glycine + tRNA(Gly) <=> AMP + Diphosphate + Glycyl-tRNA(Gly) (R03654, EC 6.1.1.14). Catalysed by glycyl-tRNA synthetase: LZF87_04110.
  L-Histidine => L-Histidyl-tRNA(His). ATP + L-Histidine + tRNA(His) <=> AMP + Diphosphate + L-Histidyl-tRNA(His) (R03655, EC 6.1.1.21). Catalysed by histidyl-tRNA synthetase: hisS (LZF87_14660).
  L-Isoleucine => L-Isoleucyl-tRNA(Ile). ATP + L-Isoleucine + tRNA(Ile) <=> AMP + Diphosphate + L-Isoleucyl-tRNA(Ile) (R03656, EC 6.1.1.5). Catalysed by isoleucyl-tRNA synthetase: ileS (LZF87_02720).
  L-Leucine => L-Leucyl-tRNA. ATP + L-Leucine + tRNA(Leu) <=> AMP + Diphosphate + L-Leucyl-tRNA (R03657, EC 6.1.1.4). Catalysed by leucyl-tRNA synthetase: leuS (LZF87_04730).
  L-Lysine => L-Lysyl-tRNA. ATP + L-Lysine + tRNA(Lys) <=> AMP + Diphosphate + L-Lysyl-tRNA (R03658, EC 6.1.1.6). Catalysed by lysyl-tRNA synthetase, class II: lysS (LZF87_00275).
  L-Methionine => L-Methionyl-tRNA. ATP + L-Methionine + tRNA(Met) <=> AMP + Diphosphate + L-Methionyl-tRNA (R03659, EC 6.1.1.10). Catalysed by methionyl-tRNA synthetase: metG (LZF87_03930).
  L-Methionyl-tRNA + 10-Formyltetrahydrofolate <=> Tetrahydrofolate + N-Formylmethionyl-tRNA (R03940, EC 2.1.2.9). Catalysed by methionyl-tRNA formyltransferase: fmt (LZF87_14490).
  L-Phenylalanine => L-Phenylalanyl-tRNA(Phe). ATP + L-Phenylalanine + tRNA(Phe) <=> AMP + Diphosphate + L-Phenylalanyl-tRNA(Phe) (R03660, EC 6.1.1.20). Catalysed by phenylalanyl-tRNA synthetase alpha chain: pheS (LZF87_02820); phenylalanyl-tRNA synthetase beta chain: pheT (LZF87_11095).
  L-Proline => L-Prolyl-tRNA(Pro). ATP + L-Proline + tRNA(Pro) <=> AMP + Diphosphate + L-Prolyl-tRNA(Pro) (R03661, EC 6.1.1.15). Catalysed by prolyl-tRNA synthetase: proS (LZF87_07490).
  L-Serine => L-Seryl-tRNA(Ser). ATP + L-Serine + tRNA(Ser) <=> AMP + Diphosphate + L-Seryl-tRNA(Ser) (R03662, EC 6.1.1.11). Catalysed by seryl-tRNA synthetase: serS (LZF87_02555).
  L-Threonine => L-Threonyl-tRNA(Thr). ATP + L-Threonine + tRNA(Thr) <=> AMP + Diphosphate + L-Threonyl-tRNA(Thr) (R03663, EC 6.1.1.3). Catalysed by threonyl-tRNA synthetase: thrS (LZF87_13910).
  L-Tryptophan => L-Tryptophanyl-tRNA(Trp). ATP + L-Tryptophan + tRNA(Trp) <=> AMP + Diphosphate + L-Tryptophanyl-tRNA(Trp) (R03664, EC 6.1.1.2). Catalysed by tryptophanyl-tRNA synthetase: trpS (LZF87_03560).
  L-Valine => L-Valyl-tRNA(Val). ATP + L-Valine + tRNA(Val) <=> AMP + Diphosphate + L-Valyl-tRNA(Val) (R03665, EC 6.1.1.9). Catalysed by valyl-tRNA synthetase: LZF87_08055.
  L-Aspartate => L-Aspartyl-tRNA(Asp). tRNA(Asp) + L-Aspartate + ATP <=> L-Aspartyl-tRNA(Asp) + Diphosphate + AMP (R05577, EC 6.1.1.12). Catalysed by aspartyl-tRNA synthetase: aspS (LZF87_04420).
  L-Glutamate => L-Glutamyl-tRNA(Glu). tRNA(Glu) + L-Glutamate + ATP <=> L-Glutamyl-tRNA(Glu) + Diphosphate + AMP (R05578, EC 6.1.1.17). Catalysed by glutamyl-tRNA synthetase: gltX (LZF87_03165).
  L-Serine => L-Seryl-tRNA(Sec). ATP + L-Serine + tRNA(Sec) <=> AMP + Diphosphate + L-Seryl-tRNA(Sec) (R08218, EC 6.1.1.11). Catalysed by seryl-tRNA synthetase: serS.

Other genes on the map:
  LZF87_02135: tRNA-Ala [K14218]
  LZF87_05690: tRNA-Ala [K14218]
  LZF87_11190: tRNA-Ala [K14218]
  LZF87_13895: tRNA-Ala [K14218]
  LZF87_00930: tRNA-Arg [K14219]
  LZF87_09720: tRNA-Arg [K14219]
  LZF87_11890: tRNA-Arg [K14219]
  LZF87_02575: tRNA-Asn [K14220]
  LZF87_02580: tRNA-Asn [K14220]
  LZF87_05110: tRNA-Asp [K14221]
  LZF87_05115: tRNA-Asp [K14221]
  LZF87_03210: tRNA-Cys [K14222]
  LZF87_01710: tRNA-Gln [K14223]
  LZF87_01715: tRNA-Gln [K14223]
  LZF87_07495: tRNA-Glu [K14224]
  LZF87_07500: tRNA-Glu [K14224]
  LZF87_07505: tRNA-Glu [K14224]
  LZF87_01120: tRNA-Gly [K14225]
  LZF87_01125: tRNA-Gly [K14225]
  LZF87_01340: tRNA-Gly [K14225]
  LZF87_08505: tRNA-His [K14226]
  LZF87_05685: tRNA-Ile [K14227]
  LZF87_11195: tRNA-Ile [K14227]
  LZF87_13900: tRNA-Ile [K14227]
  LZF87_01345: tRNA-Leu [K14228]
  LZF87_02320: tRNA-Leu [K14228]
  LZF87_05030: tRNA-Leu [K14228]
  LZF87_14055: tRNA-Leu [K14228]
  LZF87_14045: tRNA-Lys [K14229]
  LZF87_14050: tRNA-Lys [K14229]
  LZF87_00520: tRNA-Met [K14230]
  LZF87_00525: tRNA-Met [K14230]
  LZF87_04155: tRNA-Ile [K14230]
  LZF87_14515: tRNA-Met [K14230]
  LZF87_05140: tRNA-Phe [K14231]
  LZF87_07125: tRNA-Pro [K14232]
  LZF87_09715: tRNA-Pro [K14232]
  LZF87_04530: tRNA-Ser [K14233]
  LZF87_09325: tRNA-Ser [K14233]
  LZF87_09710: tRNA-Ser [K14233]
  LZF87_00175: tRNA-Thr [K14234]
  LZF87_00185: tRNA-Thr [K14234]
  LZF87_06775: tRNA-Thr [K14234]
  LZF87_06780: tRNA-Thr [K14234]
  LZF87_00165: tRNA-Trp [K14235]
  LZF87_00180: tRNA-Tyr [K14236]
  LZF87_09055: tRNA-Tyr [K14236]
  LZF87_05760: tRNA-Val [K14237]
  LZF87_05765: tRNA-Val [K14237]
  LZF87_10730: tRNA-Val [K14237]

The pathway described above: Aminoacyl-tRNA biosynthesis - Flavobacterium enshiense
KEGG pathway feh00970
Class: Genetic Information Processing > Translation
